Coenzyme metabolism > iron-sulfur cluster assembly machineries > plastidial SUF system > assembly phase > SUF-D component
Ostreococcus lucimarinus, MapMan bin assignment (Mercator4 X4, Ensembl Plants 39)

Identifier: 7.11.1.1.4
Parent bin: Coenzyme metabolism > iron-sulfur cluster assembly machineries > plastidial SUF system > assembly phase

Genes assigned to this bin (1):
- OSTLU_10147 (ABC(membrane) family transporter (Fe-S assembly/SufBCD system))
